One subsystem of AGORA2 Coprococcus eutactus ERR1022346, a genome-scale metabolic model of Coprococcus eutactus ERR1022346, version 2.01: 15 reactions and 9 genes.

1. L-aspartate oxidase, EC 1.4.3.16
   L-aspartate + H2O + O2 => Hydrogen peroxide + Ammonium + Oxaloacetate  (cytosol)
   Genes: ERR1022346.contigs.RAST.CDS.1046

2. L-aspartate oxidase, EC 1.4.3.16
   L-aspartate + Fumarate => H+ + Iminoaspartate + Succinate  (cytosol)

3. quinolinate synthase, EC 4.1.99.-
   Dihydroxyacetone phosphate + Iminoaspartate => 2 H2O + phosphate + quinolinate(2-)  (cytosol)
   Genes: ERR1022346.contigs.RAST.CDS.1043

4. Nicotinate-Nucleotide Diphosphorylase (Carboxylating), EC 2.4.2.19
   2 H+ + 5-Phospho-alpha-D-ribose 1-diphosphate + quinolinate(2-) => CO2 + Nicotinate D-ribonucleotide + Diphosphate  (cytosol)
   Genes: ERR1022346.contigs.RAST.CDS.1045

5. Nicotinate-Nucleotide Adenylyltransferase, EC 2.7.7.1, 2.7.7.18
   ATP + H+ + Nicotinate D-ribonucleotide => Deamino-NAD+ + Diphosphate  (cytosol)
   Genes: ERR1022346.contigs.RAST.CDS.2304

6. NAD synthase (nh3), EC 6.3.1.5, 6.3.5.1
   ATP + Deamino-NAD+ + Ammonium => AMP + H+ + NAD+ + Diphosphate  (cytosol)
   Genes: ERR1022346.contigs.RAST.CDS.653

7. NAD Synthase (Glutamine-Hydrolysing), EC 6.3.5.1
   ATP + Deamino-NAD+ + L-glutamine + H2O => AMP + L-glutamate + H+ + NAD+ + Diphosphate  (cytosol)
   Genes: ERR1022346.contigs.RAST.CDS.653

8. Nicotinate-nucleotide dimethylbenzimidazole phosphoribosyltransferase, EC 2.4.2.21
   5,6-Dimethylbenzimidazole + Nicotinate D-ribonucleotide => N1-(5-Phospho-alpha-D-ribosyl)-5,6-dimethylbenzimidazole + H+ + Nicotinate  (cytosol)

9. NAPRTase, EC 2.4.2.11
   H+ + Nicotinate + 5-Phospho-alpha-D-ribose 1-diphosphate => Nicotinate D-ribonucleotide + Diphosphate  (cytosol)
   Genes: ERR1022346.contigs.RAST.CDS.96

10. nucleotide phosphatase, EC 2.4.2.1
   H+ + Nicotinate + alpha-D-Ribose 1-phosphate <=> Nicotinate D-ribonucleoside + phosphate  (cytosol)
   Genes: ERR1022346.contigs.RAST.CDS.2334

11. L-aspartate oxidase, EC 1.4.3.16
   L-aspartate + O2 => Hydrogen peroxide + H+ + Iminoaspartate  (cytosol)
   Genes: ERR1022346.contigs.RAST.CDS.1046

12. NAD Kinase, EC 2.7.1.23
   ATP + NAD+ => ADP + H+ + NADP+  (cytosol)
   Genes: ERR1022346.contigs.RAST.CDS.2641

13. NAD kinase (dTTP), EC 2.7.1.23
   dTTP + NAD+ => dTDP + H+ + NADP+  (cytosol)
   Genes: ERR1022346.contigs.RAST.CDS.2641

14. Purine-Nucleoside Phosphorylase, EC 2.4.2.-, 2.4.2.1
   phosphate + N-Ribosylnicotinamide <=> H+ + Nicotinamide + alpha-D-Ribose 1-phosphate  (cytosol)
   Genes: ERR1022346.contigs.RAST.CDS.2334

15. nicotinamidase, EC 3.5.1.19
   H2O + Nicotinamide => Nicotinate + Ammonium  (cytosol)
   Genes: ERR1022346.contigs.RAST.CDS.1380

Genes: ERR1022346.contigs.RAST.CDS.1046, ERR1022346.contigs.RAST.CDS.2641, ERR1022346.contigs.RAST.CDS.653, ERR1022346.contigs.RAST.CDS.96, ERR1022346.contigs.RAST.CDS.1380, ERR1022346.contigs.RAST.CDS.2304, ERR1022346.contigs.RAST.CDS.1045, ERR1022346.contigs.RAST.CDS.2334, ERR1022346.contigs.RAST.CDS.1043

Subsystem: NAD metabolism